Prostaglandin biosynthesis in Cathartes aura

Class: Lipid metabolism. Proteins placed by automatic annotation (unreviewed entries).

Member. Genes: N323_04339 (A0A091LFL8)
  (9Z,12Z)-octadecadienoate + AH2 + O2 = (9R)-hydroxy-(10E,12Z)-octadecadienoate + A + H2O [RHEA:75447]
  (9Z,12Z)-octadecadienoate + AH2 + O2 = (9S)-hydroxy-(10E,12Z)-octadecadienoate + A + H2O [RHEA:75459]
  (9Z,12Z)-octadecadienoate + AH2 + O2 = (13S)-hydroxy-(9Z,11E)-octadecadienoate + A + H2O [RHEA:75451]
  (9Z,12Z)-octadecadienoate + AH2 + O2 = (13R)-hydroxy-(9Z,11E)-octadecadienoate + A + H2O [RHEA:75455]
Member. Genes: N323_04419 (A0A091L526)
  (9Z,12Z)-octadecadienoate + AH2 + O2 = (9S)-hydroxy-(10E,12Z)-octadecadienoate + A + H2O [RHEA:75459]
  (9Z,12Z)-octadecadienoate + AH2 + O2 = (9R)-hydroxy-(10E,12Z)-octadecadienoate + A + H2O [RHEA:75447]
  (9Z,12Z)-octadecadienoate + AH2 + O2 = (13S)-hydroxy-(9Z,11E)-octadecadienoate + A + H2O [RHEA:75451]
  (9Z,12Z)-octadecadienoate + AH2 + O2 = (13R)-hydroxy-(9Z,11E)-octadecadienoate + A + H2O [RHEA:75455]
